A KEGG organism pathway
Organism: Verrucosispora sp. NA02020 (Prokaryotes > Bacteria > Actinomycetota > Micromonospora)
Projected from a reference pathway through KEGG orthologs, so not all of it need apply to this organism.

## Reactions
- Perillyl aldehyde => Perillic acid. Perillyl aldehyde + H2O + NAD+ <=> Perillic acid + NADH + H+ (R06366, EC 1.2.1.3). Catalysed by aldehyde dehydrogenase (NAD+): HUT12_04260, HUT12_14015, HUT12_17280.
- (R)-Limonene => Limonene-1,2-epoxide. (R)-Limonene + NADH + Oxygen + H+ <=> Limonene-1,2-epoxide + NAD+ + H2O (R06398, EC 1.14.13.107). Catalysed by limonene 1,2-monooxygenase: HUT12_14515.
- (S)-Limonene => (4S)-Limonene-1,2-epoxide. (S)-Limonene + NADH + H+ + Oxygen <=> (4S)-Limonene-1,2-epoxide + NAD+ + H2O (R09385, EC 1.14.13.107). Catalysed by limonene 1,2-monooxygenase: HUT12_14515.
- (S)-Limonene => (4S)-Limonene-1,2-epoxide. (S)-Limonene + NADPH + Oxygen + H+ <=> (4S)-Limonene-1,2-epoxide + NADP+ + H2O (R09389, EC 1.14.13.107). Catalysed by limonene 1,2-monooxygenase: HUT12_14515.
- (R)-Limonene => Limonene-1,2-epoxide. (R)-Limonene + NADPH + Oxygen + H+ <=> Limonene-1,2-epoxide + NADP+ + H2O (R09393, EC 1.14.13.107). Catalysed by limonene 1,2-monooxygenase: HUT12_14515.

Name of this pathway: Limonene and pinene degradation - Verrucosispora sp. NA02020
KEGG pathway ver00903
Class: Metabolism > Metabolism of terpenoids and polyketides
